A KEGG organism pathway
Organism: Seonamhaeicola sp. S2-3 (Prokaryotes > Bacteria > Bacteroidota > Seonamhaeicola)
Genes are placed on KEGG's reference pathway by orthology. The organism may not use every step.

Genes
  BWZ22_01765: molecular chaperone HtpG [K04079]
  BWZ22_00780: hypothetical protein [K13993]
  BWZ22_09405: heat-shock protein [K13993]
  BWZ22_16000: hypothetical protein [K13993]

This pathway is Protein processing in endoplasmic reticulum - Seonamhaeicola sp. S2-3.
KEGG pathway seon04141
Class: Genetic Information Processing > Folding, sorting and degradation
